# hemoglobin C disease

Organism: Mus musculus
Source: Rat Genome Database disease ontology annotations
Evidence codes: ISO sequence orthology

A disease characterized by compensated hemolysis with a normal hemoglobin level or a mild to moderate anemia. There may be intermittent abdominal discomfort, splenomegaly, and slight jaundice.

Genes annotated directly (2):
- Hbb (hemoglobin beta chain complex): ISO PMID:2239966
- Hbb-b2 (hemoglobin, beta adult minor chain): ISO PMID:2239966

Identifier: DOID:2859
Synonyms: Hb-C disease; hemoglobin C; hemoglobin C diseases
Parent terms: is a hemoglobinopathy
